Organism: Coffea canephora
Source: MapMan bin assignment (PLAZA 5.0)

Genes assigned to this bin (1):
- Cc04_g03260

MapMan bin: Protein biosynthesis > organelle machinery > plastidial ribosome > plastidial ribosome-associated proteins > ribosome biogenesis factor (CGL20)
Identifier: 17.7.2.3.5
Parent bin: Protein biosynthesis > organelle machinery > plastidial ribosome > plastidial ribosome-associated proteins
